Solute transport > channels > fluoride anion export channel (FEX)
Citrus clementina, MapMan bin assignment (PLAZA 5.0)

Identifier: 24.3.16
Parent bin: Solute transport > channels

Genes assigned to this bin (1):
- LOC18042204 (uncharacterized LOC18042204)
